Regulon: Bostr.18351s0178 targets
Species: Boechera stricta
Database: PlantRegMap
Method: promoter motif matches that lie in conserved elements or pass the FunTFBS conservation filter

Targets with a functional binding site (FunTFBS) (10):
Bostr.1460s0031, Bostr.1460s0122, Bostr.1460s0123, Bostr.23794s0050, Bostr.23794s0875, Bostr.2570s0212, Bostr.25993s0294, Bostr.26527s0296, Bostr.7867s1009, Bostr.7903s0087

Targets with a motif in a conserved element (113):
Bostr.20055s0101, Bostr.18473s0294, Bostr.10273s0349, Bostr.13129s0462, Bostr.5325s0026, Bostr.3359s0119, Bostr.22252s0108, Bostr.7867s1336, Bostr.25219s0078, Bostr.6864s0268, Bostr.13129s0264, Bostr.7867s0258, Bostr.26833s0858, Bostr.1460s0134, Bostr.15697s0461, Bostr.2902s0146, Bostr.0568s0051, Bostr.20129s0362, Bostr.26959s0361, Bostr.20129s0039, Bostr.12302s0063, Bostr.0556s0186, Bostr.13158s0319, Bostr.10040s0177, Bostr.19424s0027,
Bostr.23794s0174, Bostr.26675s0279, Bostr.10040s0059, Bostr.13671s0148, Bostr.3359s0011, Bostr.2021s0087, Bostr.8819s0058, Bostr.6864s0124, Bostr.24513s0111, Bostr.7867s0003, Bostr.0556s0733, Bostr.27895s0125, Bostr.27991s0003, Bostr.19424s0572, Bostr.22252s0013, Bostr.10273s0437, Bostr.20903s0057, Bostr.17584s0021, Bostr.20129s0050, Bostr.19424s0962, Bostr.3640s0118, Bostr.7867s0019, Bostr.25463s0144, Bostr.26833s0278, Bostr.7867s1281,
Bostr.2128s0095, Bostr.23794s0701, Bostr.25219s0149, Bostr.19424s0361, Bostr.7867s0261, Bostr.7128s0255, Bostr.10064s0048, Bostr.29044s0043, Bostr.18473s0293, Bostr.23997s0018, Bostr.2902s0315, Bostr.10273s0157, Bostr.29044s0061, Bostr.23794s0167, Bostr.26959s0032, Bostr.7867s0916, Bostr.7867s1112, Bostr.6251s0166, Bostr.0556s0539, Bostr.22252s0342, Bostr.25219s0169, Bostr.2902s0304, Bostr.19424s0028, Bostr.10689s0004, Bostr.24513s0048,
Bostr.17775s0002, Bostr.0568s0424, Bostr.9345s0010, Bostr.26675s0219, Bostr.7867s0531, Bostr.7305s0002, Bostr.15697s0272, Bostr.7867s0640, Bostr.10273s0333, Bostr.2902s0082, Bostr.15654s0032, Bostr.20903s0042, Bostr.13129s0296, Bostr.30275s0206, Bostr.18351s0181, Bostr.3359s0014, Bostr.13158s0166, Bostr.9686s0006, Bostr.7867s1387, Bostr.11793s0050, Bostr.10273s0045, Bostr.0568s0089, Bostr.7867s1280, Bostr.7128s0130, Bostr.7867s1084,
Bostr.7867s0018, Bostr.25219s0168, Bostr.25993s0307, Bostr.10689s0003, Bostr.26675s0395, Bostr.7867s1559, Bostr.26675s0057, Bostr.0568s0322, Bostr.7867s0732, Bostr.26833s0835, Bostr.6758s0036, Bostr.12863s0004, Bostr.29514s0044
